XMP biosynthesis via de novo pathway in Cryobacterium arcticum

Class: Purine metabolism. Proteins placed by automatic annotation (unreviewed entries).

Sub-pathway: XMP from IMP
Step 1 of 1: IMP dehydrogenase (EC 1.1.1.205). Genes: guaB (PA27867_2898, A0A1B1BMV9), guaB (CTB96_18595, A0A317ZQ21)
  IMP + NAD(+) + H2O = XMP + NADH + H(+) [RHEA:11708]
